Organism: Eragrostis curvula
Source: MapMan bin assignment (PLAZA 5.0)

Regulation (4):
EJB05_13131, EJB05_18766, EJB05_25280, EJB05_35473

Transport (3):
EJB05_21466, EJB05_28185, EJB05_52756

MapMan bin: Nutrient uptake > metal homeostasis > copper
Identifier: 25.4.3
Parent bin: Nutrient uptake > metal homeostasis
Child terms with annotated genes: Nutrient uptake > metal homeostasis > copper > regulation (4); Nutrient uptake > metal homeostasis > copper > uptake transport (3)
